Organism: Nocardiopsis gilva YIM 90087. Proteins placed by automatic annotation (unreviewed entries).

Sub-pathway: UDP-alpha-D-glucuronate from UDP-alpha-D-glucose
Step 1 of 1: UDP-glucose 6-dehydrogenase (EC 1.1.1.22). Genes: CDO52_24425 (A0A223SBR8)
  UDP-alpha-D-glucose + 2 NAD(+) + H2O = UDP-alpha-D-glucuronate + 2 NADH + 3 H(+) [RHEA:23596]

Pathway: UDP-alpha-D-glucuronate biosynthesis (nucleotide-sugar biosynthesis) in Nocardiopsis gilva YIM 90087.
